Gravity sensing and statolith sedimentation

Organism: Helianthus annuus
Source: Plant Reactome R-HAN-9924494; GO: gravitropism (GO:0009630)

Inferred computationally, by protein orthology, from the curated rice pathway; names of forms and residue numbers follow that pathway's proteins.

Part of: Root gravitropism; Shoot gravitropism: development, growth, and architecture of shoot in response to gravity

Steps (the source gives no order; links and order are inferred where one step's product is used by another):

Step 1. PIN2 [endosome] PIN2 [plasma membrane]
Reaction: PIN2 (LOC110940425) [endosome] => LOC110940425 [plasma membrane]
Positive regulators: Homologues of VLN2 [cytosol]
Where:
  Homologues of VLN2 = any of VLN2 (LOC110885250), VLN2 (LOC110939809), VLN2 (LOC110865468), VLN2 (LOC110866906), VLN2 (LOC110884179)
Followed by: step 2

Step 2. Auxin efflux transport (plasma membrane)
Reaction: IAA(-) [cytosol] => IAA(-) [periplasmic space]
Enzyme or catalyst: LOC110940425 [plasma membrane]
Where:
  IAA(-) = indole-3-acetate
Follows, from another pathway: Polar auxin transport

Members (6): LOC110865468, LOC110866906, LOC110884179, LOC110885250, LOC110939809, LOC110940425